Organism: Cicer arietinum ICC4958
Source: Carietinum_icc4958Cyc enzyme list, placed on PMN pathways by enzyme name (computationally predicted pathway/genome database)

Reaction steps:
1. UDP-N-acetyl-α-D-glucosamine + a (3R)-3-hydroxytetradecanoyl-[acp] => UDP-3-O-[(3R)-3-hydroxymyristoyl]-N-acetyl-α-D-glucosamine + a soluble [acyl-carrier protein] (EC 2.3.1.129)
   enzyme: UDP-N-acetylglucosamine acyltransferase, encoded by Ca_29216, Ca_23125
2. UDP-3-O-[(3R)-3-hydroxymyristoyl]-N-acetyl-α-D-glucosamine + H2O => UDP-3-O-[(3R)-3-hydroxymyristoyl]-α-D-glucosamine + acetate (EC 3.5.1.108)
   enzyme: UDP-3-O-acyl-N-acetylglucosamine deacetylase, encoded by Ca_09343, Ca_29066
3. a (3R)-3-hydroxytetradecanoyl-[acp] + UDP-3-O-[(3R)-3-hydroxymyristoyl]-α-D-glucosamine => UDP-2-N,3-O-bis[(3R)-3-hydroxytetradecanoyl]-α-D-glucosamine + a soluble [acyl-carrier protein] + H+ (EC 2.3.1.191)
   enzyme: UDP-3-O-(3-hydroxymyristoyl)glucosamine N-acyltransferase, encoded by Ca_05308
4. H2O + UDP-2-N,3-O-bis[(3R)-3-hydroxytetradecanoyl]-α-D-glucosamine => 2 H+ + lipid X (E. coli) + UMP (EC 3.6.1.54)
   no enzyme is linked to this step in the database
5. lipid X (E. coli) + UDP-2-N,3-O-bis[(3R)-3-hydroxytetradecanoyl]-α-D-glucosamine => lipid A disaccharide (E. coli) + UDP + H+ (EC 2.4.1.182)
   enzyme: lipid A disaccharide synthase, encoded by Ca_19192
6. lipid A disaccharide (E. coli) + ATP => lipid IVA (E. coli) + ADP + H+ (EC 2.7.1.130)
   enzyme: tetraacyldisaccharide 4'-kinase, encoded by Ca_12441

Genes (7): Ca_29216, Ca_23125, Ca_09343, Ca_29066, Ca_05308, Ca_19192, Ca_12441

Pathway name: lipid IVA biosynthesis

Identifier: NAGLIPASYN-PWY
Synonyms: lipid-A-precursor biosynthesis (E. coli)
Pathway class: Lipid IVA Biosynthesis
Linked pathways: UDP-N-acetyl-α-D-glucosamine -> UDP-N-acetyl-D-glucosamine biosynthesis I; lipid IVA (E. coli) -> Kdo transfer to lipid IVA I; a (3R)-3-hydroxytetradecanoyl-[acp] -> palmitate biosynthesis II (bacteria and plants)
Evidence in the reference record: experimental

Summary (from the reference record of this pathway):
Lipid A is a major cell envelop component of Gram-negative bacteria. There is no evidence of existence of lipid A in plants. However many gene homologous of the pathway have been identified from the Arabidopsis genome. It suggests that plants may use a similar pathway in synthesizing structural-similar compounds.
